NAD/NADH phosphorylation and dephosphorylation

Organism: Sorghum bicolor
Source: SorghumCyc 1.0.1 (computationally predicted pathway/genome database)

Identifier: PWY-5083
Pathway class: NAD Metabolism
Linked pathways: NAD+ -> NAD biosynthesis I (from aspartate)
Expected taxonomic range: Eukaryota; Bacteria
Evidence: computational

Steps:
1. NAD+ + NADPH => NADH + NADP+ (EC 1.6.1.1; PYRNUTRANSHYDROGEN-RXN)
   no enzyme is linked to this step in the database
   follows step 3
2. NAD+ + ATP => NADP+ + ADP (EC 2.7.1.23; NAD-KIN-RXN)
   enzyme: 1,4-dihydroxy-2-naphthoate octaprenyltransferase, putative, expressed, encoded by Sb03g043530.1 (SB03G043530.1), Sb03g043540.1 (SB03G043540.1), Sb02g022560.1 (SB02G022560.1), Sb01g044560.1 (SB01G044560.1), Sb01g009436.1 (SB01G009436.1), Sb0012s014620.1 (SB0012S014620.1), Sb10g010720.1 (SB10G010720.1), Sb10g020014.1 (SB10G020014.1), Sb10g020018.1 (SB10G020018.1), Sb10g026363.1 (SB10G026363.1), Sb08g008675.1 (SB08G008675.1), Sb08g009520.1 (SB08G009520.1), Sb08g009530.1 (SB08G009530.1), Sb08g010830.1 (SB08G010830.1), Sb08g019433.1 (SB08G019433.1), Sb06g029685.1 (SB06G029685.1), Sb05g008466.1 (SB05G008466.1), Sb04g018075.1 (SB04G018075.1), Sb04g027170.1 (SB04G027170.1)
   enzyme: NAD kinase 1, putative, expressed, encoded by Sb03g046360.1 (SB03G046360.1), Sb09g019130.1 (SB09G019130.1), Sb05g005750.1 (SB05G005750.1)
   enzyme: D-erythro-sphingosine kinase/ diacylglycerol kinase, putative, expressed, encoded by Sb01g048830.1 (SB01G048830.1)
   follows step 3
3. H2O + NADP+ => NAD+ + phosphate (EC 3.1.3.-; NADPPHOSPHAT-RXN)
   no enzyme is linked to this step in the database
   follows step 1
4. ubiquinol-8 + NAD+ => ubiquinone-8 + NADH (EC 1.6.5.3; NADH-DEHYDROG-A-RXN)
   enzyme: NAD(P)H-dependent oxidoreductase, putative, encoded by Sb03g017411.1 (SB03G017411.1), Sb03g020190.1 (SB03G020190.1)
   enzyme: transparent testa 12 protein, putative, encoded by Sb02g034720.1 (SB02G034720.1)
   enzyme: NADH dehydrogenase (ubiquinone), encoded by Sb0012s002110.1 (SB0012S002110.1), Sb10g029500.2 (SB10G029500.2), Sb10g029500.1 (SB10G029500.1), Sb10g006950.1 (SB10G006950.1), Sb10g002840.2 (SB10G002840.2), Sb10g002840.1 (SB10G002840.1), Sb10g000840.1 (SB10G000840.1), Sb10g000830.1 (SB10G000830.1), Sb10g000770.1 (SB10G000770.1), Sb10g000710.1 (SB10G000710.1), Sb09g025020.1 (SB09G025020.1), Sb09g024200.1 (SB09G024200.1), Sb09g020200.1 (SB09G020200.1), Sb09g000800.1 (SB09G000800.1), Sb09g000790.1 (SB09G000790.1), Sb09g000780.1 (SB09G000780.1), Sb09g000770.1 (SB09G000770.1), Sb09g000760.2 (SB09G000760.2), Sb09g000760.1 (SB09G000760.1), Sb09g000740.1 (SB09G000740.1), Sb08g005385.1 (SB08G005385.1), Sb08g001220.1 (SB08G001220.1), Sb07g023970.1 (SB07G023970.1), Sb06g033810.1 (SB06G033810.1), Sb06g033770.1 (SB06G033770.1), Sb06g021920.1 (SB06G021920.1), Sb06g016460.1 (SB06G016460.1), Sb05g007230.1 (SB05G007230.1), Sb05g000706.1 (SB05G000706.1), Sb05g000690.1 (SB05G000690.1), Sb04g034330.1 (SB04G034330.1), Sb04g030670.1 (SB04G030670.1), Sb04g030650.1 (SB04G030650.1), Sb04g001020.1 (SB04G001020.1), Sb04g000490.1 (SB04G000490.1), Sb04g000470.1 (SB04G000470.1), Sb04g000450.1 (SB04G000450.1), Sb03g037390.1 (SB03G037390.1), Sb03g024550.1 (SB03G024550.1), Sb03g012300.1 (SB03G012300.1), Sb03g008060.1 (SB03G008060.1), Sb03g003750.1 (SB03G003750.1), Sb02g037780.1 (SB02G037780.1), Sb02g035050.1 (SB02G035050.1), Sb02g035040.1 (SB02G035040.1), Sb02g025210.1 (SB02G025210.1), Sb02g025200.1 (SB02G025200.1), Sb02g025190.2 (SB02G025190.2), Sb02g025190.1 (SB02G025190.1), Sb02g010130.1 (SB02G010130.1), Sb01g046960.1 (SB01G046960.1), Sb01g046240.1 (SB01G046240.1), Sb01g038290.1 (SB01G038290.1), Sb01g033670.1 (SB01G033670.1), Sb01g033660.1 (SB01G033660.1), Sb01g032270.1 (SB01G032270.1), Sb01g028100.1 (SB01G028100.1), Sb01g026580.1 (SB01G026580.1), Sb01g026546.1 (SB01G026546.1), Sb01g014050.1 (SB01G014050.1), Sb01g014035.1 (SB01G014035.1), Sb01g014010.1 (SB01G014010.1), Sb01g006640.2 (SB01G006640.2), Sb01g006640.1 (SB01G006640.1)
   enzyme: NADH dehydrogenase I subunit N, putative, expressed, encoded by Sb03g041820.1 (SB03G041820.1)
   enzyme: potassium transporter 13, putative, expressed, encoded by Sb06g014930.1 (SB06G014930.1), Sb04g021210.1 (SB04G021210.1)
5. NADH + ATP => NADPH + ADP (EC 2.7.1.86; NADH-KINASE-RXN)
   no enzyme is linked to this step in the database
   follows step 6
6. NADPH + H2O => NADH + phosphate (EC 3.1.3.-; RXN-7703)
   no enzyme is linked to this step in the database

Genes (185): Sb03g043530.1, Sb03g043540.1, Sb03g046360.1, Sb02g022560.1, Sb01g044560.1, Sb01g009436.1, Sb0012s014620.1, Sb10g010720.1, Sb10g020014.1, Sb10g020018.1, Sb10g026363.1, Sb09g019130.1, Sb08g008675.1, Sb08g009520.1, Sb08g009530.1, Sb08g010830.1, Sb08g019433.1, Sb06g029685.1, Sb01g048830.1, Sb05g005750.1, Sb05g008466.1, Sb04g018075.1, Sb04g027170.1, Sb03g017411.1, Sb03g020190.1, Sb02g034720.1, Sb0012s002110.1, Sb10g029500.2, Sb10g029500.1, Sb10g006950.1, Sb10g002840.2, Sb10g002840.1, Sb10g000840.1, Sb10g000830.1, Sb10g000770.1, Sb10g000710.1, Sb09g025020.1, Sb09g024200.1, Sb09g020200.1, Sb09g000800.1, Sb09g000790.1, Sb09g000780.1, Sb09g000770.1, Sb09g000760.2, Sb09g000760.1, Sb09g000740.1, Sb08g005385.1, Sb08g001220.1, Sb07g023970.1, Sb06g033810.1, Sb06g033770.1, Sb06g021920.1, Sb06g016460.1, Sb05g007230.1, Sb05g000706.1, Sb05g000690.1, Sb04g034330.1, Sb04g030670.1, Sb04g030650.1, Sb04g001020.1, Sb04g000490.1, Sb04g000470.1, Sb04g000450.1, Sb03g041820.1, Sb03g037390.1, Sb03g024550.1, Sb03g012300.1, Sb03g008060.1, Sb03g003750.1, Sb02g037780.1, Sb02g035050.1, Sb02g035040.1, Sb02g025210.1, Sb02g025200.1, Sb02g025190.2, Sb02g025190.1, Sb02g010130.1, Sb01g046960.1, Sb01g046240.1, Sb01g038290.1, Sb01g033670.1, Sb01g033660.1, Sb01g032270.1, Sb01g028100.1, Sb01g026580.1, Sb01g026546.1, Sb01g014050.1, Sb01g014035.1, Sb01g014010.1, Sb01g006640.2, Sb01g006640.1, Sb06g014930.1, Sb04g021210.1, Sb10g000940.1, Sb10g008595.1, Sb10g009770.1, Sb10g022490.1, Sb10g024660.1, Sb10g024940.1, Sb10g025690.1, Sb10g025700.1, Sb10g026960.1, Sb09g007197.1, Sb09g012611.1, Sb09g026580.1, Sb08g004730.1, Sb08g020770.1, Sb07g002330.1, Sb07g004170.1, Sb07g004170.2, Sb07g006000.1, Sb07g008825.1, Sb07g016310.1, Sb07g022685.1, Sb07g024530.1, Sb07g027710.1, Sb07g028570.1, Sb06g014950.1, Sb06g014960.1, Sb06g025770.1, Sb06g027200.1, Sb06g028130.1, Sb06g028380.1, Sb06g030330.1, Sb05g005240.1, Sb05g021040.1, Sb04g015751.1, Sb04g022500.1, Sb04g023665.1, Sb04g029030.1, Sb04g029560.1, Sb04g029560.2, Sb04g029570.1, Sb04g029570.2, Sb04g031100.1, Sb04g036080.1, Sb03g015020.1, Sb03g015030.1, Sb03g017461.1, Sb03g017600.1, Sb03g017630.1, Sb03g020131.1, Sb03g020160.1, Sb03g020180.1, Sb03g020185.1, Sb03g020186.1, Sb03g020200.1, Sb03g020210.1, Sb03g020225.1, Sb03g020227.1, Sb03g033090.1, Sb03g034595.1, Sb03g038470.1, Sb03g039445.1, Sb03g044780.1, Sb03g044790.1, Sb03g045180.1, Sb02g000340.1, Sb02g011240.1, Sb02g017700.1, Sb02g023620.1, Sb02g026170.1, Sb02g028970.1, Sb02g032065.1, Sb02g032530.1, Sb02g034330.1, Sb02g041180.1, Sb02g041180.2, Sb02g041180.3, Sb02g042430.1, Sb02g042930.1, Sb01g008070.1, Sb01g009540.1, Sb01g010170.1, Sb01g010210.1, Sb01g015970.1, Sb01g015990.1, Sb01g016000.1, Sb01g016010.1, Sb01g027790.1, Sb01g027790.2, Sb01g036050.1, Sb01g041650.1, Sb01g048410.1, Sb01g049000.1
